Salmonella enterica subsp. enterica serovar Enteritidis str. EC20120722
============================================================

Carbohydrate-active enzymes of this genome, by CAZy family (locus or protein name [GenBank protein]).
Taxonomy ID: 1412550
Lineage: cellular organisms; Bacteria; Pseudomonadati; Pseudomonadota; Gammaproteobacteria; Enterobacterales; Enterobacteriaceae; Salmonella; Salmonella enterica; Salmonella enterica subsp. enterica; Salmonella enterica subsp. enterica serovar Enteritidis
Glycoside Hydrolases (GH) in 46 proteins; GlycosylTransferases (GT) in 43 proteins; Carbohydrate Esterases (CE) in 3 proteins; Carbohydrate-Binding Modules (CBM) in 12 proteins

GH1
  AV28_20635 [AHT11099.1]
  AV28_16505 [AHT10396.1]
GH3
  AV28_10625 [AHT09396.1]
  AV28_12200 [AHT09667.1]
GH4
  AV28_23500 [AHT11561.1]
  AV28_09960 [AHT09283.1]
GH8
  AV28_19700 [AHT10941.1]
GH13
  AV28_08645 [AHT09049.1]
  AV28_19995 (MalS) [AHT10991.1]
  AV28_24235 [AHT11690.1]
  AV28_06050 [AHT08610.1]
GH18+CBM5
  AV28_00095 [AHT07601.1]
GH19
  AV28_06700 (fragment) [AHT08720.1]
GH19+CBM73
  AV28_01355 [AHT07821.1]
GH23
  AV28_14475 [AHT10043.1]
  AV28_15510 [AHT10219.1]
  AV28_07145 (EmtA) [AHT08794.1]
  AV28_25035 [AHT11809.1]
  AV28_16885 (MltC) [AHT10458.1]
GH23+CBM50+CBM50
  AV28_01495 (MltD) [AHT07843.1]
GH24
  AV28_19625 (fragment) [AHT10929.1]
  AV28_06610 [AHT08707.1]
GH31
  AV28_21975 [AHT11313.1]
  AV28_20465 [AHT11077.1]
  AV28_00230 [AHT07624.1]
GH33
  AV28_10375 [AHT09356.1]
GH37
  AV28_07160 (TreA) [AHT08797.1]
  AV28_19615 (TreF) [AHT10927.1]
GH43
  AV28_00870 [AHT07733.1]
GH73
  AV28_19985 [AHT10990.1]
  AV28_10780 (FlgJ) [AHT09424.1]
GH77
  AV28_19140 (MalQ) [AHT10840.1]
GH102
  AV28_16145 (MltA) [AHT10334.1]
GH103
  AV28_15255 [AHT10171.1]
GH105
  AV28_06335 [AHT08657.1]
GH108
  AV28_08105 [AHT08951.1]
  AV28_00085 [AHT07599.1]
GH127
  AV28_20075 [AHT11006.1]
GH186
  AV28_10960 (MdoG) [AHT09456.1]
  AV28_08290 (MdoD) [AHT08984.1]
GHnc
  AV28_20755 [AHT11118.1]
GT1
  AV28_14915 [AHT10117.1]
GT2
  AV28_03000 [AHT08108.1]
  AV28_11765 [AHT09587.1]
  AV28_12875 [AHT09779.1]
  AV28_20245 [AHT11036.1]
  AV28_19710 (BcsA) [AHT10943.1]
  AV28_11775 [AHT09589.1]
  AV28_10955 [AHT09455.1]
  AV28_11905 [AHT09614.1]
  AV28_13440 (short fragment) [AHT09875.1]
  AV28_11925 [AHT09618.1]
GT4
  AV28_20280 [AHT11043.1]
  AV28_20320 [AHT11051.1]
  AV28_20305 [AHT11048.1]
  AV28_11770 [AHT09588.1]
  AV28_11880 [AHT09609.1]
  AV28_11850 [AHT09603.1]
GT5
  AV28_19245 (GlgA) [AHT10861.1]
GT8
  AV28_20300 [AHT11047.1]
  AV28_20295 [AHT11046.1]
GT9
  AV28_20325 [AHT11052.1]
  AV28_20265 [AHT11040.1]
  AV28_20270 [AHT11041.1]
GT19
  AV28_01335 (LpxB) [AHT07817.1]
GT20
  AV28_06240 [AHT08641.1]
GT26
  AV28_21455 [AHT11236.1]
GT28
  AV28_00750 (MurG) [AHT07711.1]
GT30
  AV28_20330 [AHT11053.1]
GT35
  AV28_19240 [AHT10860.1]
  AV28_19145 [AHT10841.1]
GT51
  AV28_01120 (MrcB) [AHT07776.1]
  AV28_19025 (MrcA) [AHT10820.1]
  AV28_14260 [AHT10007.1]
  AV28_18075 (MtgA) [AHT10660.1]
GT56
  AV28_21445 [AHT11234.1]
GT73
  AV28_20285 [AHT11044.1]
GT83
  AV28_12890 (ArnT) [AHT09782.1]
GT119
  AV28_00745 [AHT07710.1]
  AV28_03410 [AHT08181.1]
GT120
  AV28_21450 [AHT11235.1]
GT121
  AV28_20275 [AHT11042.1]
GTnc
  AV28_11915 [AHT09616.1]
  AV28_22775 [AHT11443.1]
CE8
  AV28_04185 [AHT08302.1]
CE9
  AV28_03660 (NagA) [AHT08217.1]
CE11
  AV28_00780 (LpxC) [AHT07717.1]
CBM34+GH13
  AV28_02165 [AHT07959.1]
CBM48+GH13
  AV28_08650 [AHT09050.1]
  AV28_19255 [AHT10863.1]
  AV28_08640 [AHT09048.1]
  AV28_19260 [AHT10864.1]
CBM50
  AV28_06445 [AHT08678.1]
  AV28_15755 (NlpD) [AHT10265.1]
  AV28_16430 [AHT10382.1]
  AV28_15035 [AHT10138.1]